Organism: Anabaenopsis elenkinii CCIBt3563. Proteins placed by automatic annotation (unreviewed entries).

Member: fructose-bisphosphatase (EC 3.1.3.11); sedoheptulose-bisphosphatase (EC 3.1.3.37). Genes: glpX (IM676_00820, A0A7S6RDH7)
  beta-D-fructose 1,6-bisphosphate + H2O = beta-D-fructose 6-phosphate + phosphate [RHEA:11064]
  D-sedoheptulose 1,7-bisphosphate + H2O = D-sedoheptulose 7-phosphate + phosphate [RHEA:17461]

Pathway: Calvin cycle (carbohydrate biosynthesis) in Anabaenopsis elenkinii CCIBt3563.
